A KEGG organism pathway
Organism: Pseudoalteromonas piratica (Prokaryotes > Bacteria > other Gammaproteobacteria > Pseudoalteromonas)
Genes are placed on KEGG's reference pathway by orthology. The organism may not use every step.

Reactions:
  Phosphonoacetaldehyde => Acetaldehyde. Phosphonoacetaldehyde + H2O <=> Acetaldehyde + Orthophosphate (R00747, EC 3.11.1.1). Catalysed by phosphonoacetaldehyde hydrolase: OM33_17385.
  2-Aminoethylphosphonate => Phosphonoacetaldehyde. 2-Aminoethylphosphonate + Pyruvate <=> Phosphonoacetaldehyde + L-Alanine (R04152, EC 2.6.1.37). Catalysed by 2-aminoethylphosphonate-pyruvate transaminase: OM33_17365.

Name of this pathway: Phosphonate and phosphinate metabolism - Pseudoalteromonas piratica
KEGG pathway pseo00440
Class: Metabolism > Metabolism of other amino acids
